Malonyl-CoA biosynthesis in Oceanobacillus sojae

Class: Lipid metabolism. Proteins placed by automatic annotation (unreviewed entries).

Sub-pathway: malonyl-CoA from acetyl-CoA
Step 1 of 1: biotin carboxylase (EC 6.3.4.14). Genes: accC_1 (OSO01_15270, A0A511ZH66), accC_2 (OSO01_21640, A0A511ZJ13)
  N(6)-biotinyl-L-lysyl-[protein] + hydrogencarbonate + ATP = N(6)-carboxybiotinyl-L-lysyl-[protein] + ADP + phosphate + H(+) [RHEA:13501]
Step 1 of 1: acetyl-CoA carboxytransferase (EC 2.1.3.15). Genes: accA (OSO01_28360, A0A511ZKX3), accD (OSO01_28350, A0A511ZKZ9)
  N(6)-carboxybiotinyl-L-lysyl-[protein] + acetyl-CoA = N(6)-biotinyl-L-lysyl-[protein] + malonyl-CoA [RHEA:54728]
